Tetrahydrofolate interconversion in Robertkochia marina

Class: One-carbon metabolism. Proteins placed by automatic annotation (unreviewed entries).

Member: glycine hydroxymethyltransferase (EC 2.1.2.1). Genes: glyA (E7Z59_10050, A0A4S3M2Y2)
  (6R)-5,10-methylene-5,6,7,8-tetrahydrofolate + glycine + H2O = (6S)-5,6,7,8-tetrahydrofolate + L-serine [RHEA:15481]
Member: methylenetetrahydrofolate reductase (NADH) (EC 1.5.1.54); methylenetetrahydrofolate reductase [NAD(P)H] (EC 1.5.1.20). Genes: metF (E7Z59_00875, A0A4S3M2L3)
  (6S)-5-methyl-5,6,7,8-tetrahydrofolate + NAD(+) = (6R)-5,10-methylene-5,6,7,8-tetrahydrofolate + NADH + H(+) [RHEA:19821]
Member: formate--tetrahydrofolate ligase (EC 6.3.4.3). Genes: fhs (E7Z59_03310, A0A4V3UYE7)
  (6S)-5,6,7,8-tetrahydrofolate + formate + ATP = (6R)-10-formyltetrahydrofolate + ADP + phosphate [RHEA:20221]
Member: methylenetetrahydrofolate dehydrogenase (NADP(+)) (EC 1.5.1.5); methenyltetrahydrofolate cyclohydrolase (EC 3.5.4.9). Genes: folD (E7Z59_06505, A0A4S3M457)
  (6R)-5,10-methylene-5,6,7,8-tetrahydrofolate + NADP(+) = (6R)-5,10-methenyltetrahydrofolate + NADPH [RHEA:22812]
  (6R)-5,10-methenyltetrahydrofolate + H2O = (6R)-10-formyltetrahydrofolate + H(+) [RHEA:23700]
